Glycine, serine, alanine, and threonine metabolism in Dolosigranulum pigrum ATCC 51524
Subsystem of AGORA2 Dolosigranulum pigrum ATCC 51524, a genome-scale metabolic model of Dolosigranulum pigrum ATCC 51524, version 2.01. It holds 14 reactions and 18 genes.

reaction | equation | compartment | EC | gene rule | PMID
aspartate kinase, irreversible | L-aspartate + ATP → 4-Phospho-L-aspartate + ADP | cytosol | - | HMPREF9703_RS06315 | -
aspartate-semialdehyde dehydrogenase | L-Aspartate 4-semialdehyde + Nicotinamide adenine dinucleotide phosphate + hydrogenphosphate ⇌ 4-Phospho-L-aspartate + proton + Nicotinamide adenine dinucleotide phosphate - reduced | cytosol | 1.2.1.11 | HMPREF9703_RS06320 | -
Glycine Hydroxymethyltransferase, Reversible | L-serine + 5,6,7,8-Tetrahydrofolate ⇌ Glycine + Water + 5,10-Methylenetetrahydrofolate | cytosol | 2.1.2.1 | HMPREF9703_RS04365 | -
glycine-cleavage complex | Glycine + proton + Lipoylprotein → S-Aminomethyldihydrolipoylprotein + Carbon dioxide | cytosol | 1.4.4.2 | HMPREF9703_RS05900 or HMPREF9703_RS05905 | -
glycine cleavage complex | S-Aminomethyldihydrolipoylprotein + 5,6,7,8-Tetrahydrofolate → Dihydrolipolprotein + 5,10-Methylenetetrahydrofolate + Ammonium | cytosol | 2.1.2.10 | HMPREF9703_RS05915 and (HMPREF9703_RS07430 or HMPREF9703_RS01490 or HMPREF9703_RS05910) | -
glycine-cleavage complex | Dihydrolipolprotein + Nicotinamide adenine dinucleotide → proton + Lipoylprotein + Nicotinamide adenine dinucleotide - reduced | cytosol | 1.8.1.4 | ((HMPREF9703_RS05910 or HMPREF9703_RS07430 or HMPREF9703_RS01490) and unknown gene) or ((HMPREF9703_RS01490 or HMPREF9703_RS07430 or HMPREF9703_RS05910) and HMPREF9703_RS05905 and HMPREF9703_RS05900) | -
glycine C-acetyltransferase | Acetyl-CoA + Glycine ⇌ L-2-amino-3-oxobutanoic acid + Coenzyme A | cytosol | 2.3.1.29 | HMPREF9703_RS07535 | -
homoserine dehydrogenase (NADH) | L-homoserine + Nicotinamide adenine dinucleotide ⇌ L-Aspartate 4-semialdehyde + proton + Nicotinamide adenine dinucleotide - reduced | cytosol | 1.1.1.3 | HMPREF9703_RS06325 | -
homoserine dehydrogenase (NADPH) | L-homoserine + Nicotinamide adenine dinucleotide phosphate ⇌ L-Aspartate 4-semialdehyde + proton + Nicotinamide adenine dinucleotide phosphate - reduced | cytosol | 1.1.1.3 | HMPREF9703_RS06325 | -
homoserine kinase | ATP + L-homoserine → ADP + proton + O-phosphonato-L-homoserine(2-) | cytosol | 2.7.1.39 | HMPREF9703_RS06305 | -
Threonine Synthase | Water + O-phosphonato-L-homoserine(2-) → hydrogenphosphate + L-threonine | cytosol | 4.2.3.1 | HMPREF9703_RS06310 | -
L-threonine dehydrogenase | Nicotinamide adenine dinucleotide + L-threonine → L-2-amino-3-oxobutanoic acid + proton + Nicotinamide adenine dinucleotide - reduced | cytosol | 1.1.1.103 | HMPREF9703_RS04360 | -
3-Phospho-D-glycerateNAD+ 2-oxidoreductase | 3-Phospho-D-glycerate + Nicotinamide adenine dinucleotide ⇌ 3-phosphonatooxypyruvate(3-) + proton + Nicotinamide adenine dinucleotide - reduced | cytosol | 1.1.1.95 | HMPREF9703_RS01895 or HMPREF9703_RS06475 | -
d_Serine deaminase | D-serine → Ammonium + Pyruvate | cytosol | 4.3.1.18 | HMPREF9703_RS06815 or HMPREF9703_RS07315 | -